S-adenosyl-L-methionine biosynthesis in Marinithermofilum abyssi

Class: Amino-acid biosynthesis. Proteins placed by automatic annotation (unreviewed entries).

Sub-pathway: S-adenosyl-L-methionine from L-methionine
Step 1 of 1: methionine adenosyltransferase (EC 2.5.1.6). Genes: metK (GCM10011571_02370, A0A8J2VCD1)
  L-methionine + ATP + H2O = S-adenosyl-L-methionine + phosphate + diphosphate [RHEA:21080]
